AGORA2 Leptotrichia wadei F0279: Ubiquinone and other terpenoid-quinone biosynthesis
Organism: Leptotrichia wadei F0279
13 reactions.
Reactions are grouped by the subsystem they have in other AGORA2 strains.

1. Chorismate pyruvate lyase (CHRPL), EC 4.1.3.40
   chorismate => 4-hydroxybenzoate + Pyruvate  (cytoplasm)

2. Hydroxybenzoate octaprenyltransferase (HBZOPT), EC 2.5.1.39
   4-hydroxybenzoate + all-trans-Octaprenyl diphosphate => 3-Octaprenyl-4-hydroxybenzoate + Diphosphate  (cytoplasm)

3. Octaprenyl-hydroxybenzoate decarboxylase (OPHBDC), EC 4.1.1.-
   3-Octaprenyl-4-hydroxybenzoate + H+ => 2-Octaprenylphenol + CO2  (cytoplasm)

4. 2-Octaprenylphenol hydroxylase (anaerobic) (OPHHX3)
   2-Octaprenylphenol + 2 ATP + 3 H2O + NAD+ => 2-Octaprenyl-6-hydroxyphenol + 2 ADP + 3 H+ + NADH + 2 phosphate  (cytoplasm)

5. 2-octaprenyl-6-hydroxyphenol methylase (OHPHM), EC 2.1.1.222, 2.1.1.64
   2-Octaprenyl-6-hydroxyphenol + S-Adenosyl-L-methionine => 2-Octaprenyl-6-methoxyphenol + S-Adenosyl-L-homocysteine + H+  (cytoplasm)

6. 2-octaprenyl-6-methoxyphenol hydroxylase (anaerobic) (OMPHHX3), EC 1.14.13.-
   2-Octaprenyl-6-methoxyphenol + 2 ATP + 3 H2O + NAD+ => 2-Octaprenyl-6-methoxy-1,4-benzoquinol + 2 ADP + 3 H+ + NADH + 2 phosphate  (cytoplasm)

7. 2-Octaprenyl-6-methoxy-benzoquinol methylase (OMBZLM), EC 2.1.1.201
   2-Octaprenyl-6-methoxy-1,4-benzoquinol + S-Adenosyl-L-methionine => 2-Octaprenyl-3-methyl-6-methoxy- 1,4-benzoquinol + S-Adenosyl-L-homocysteine + H+  (cytoplasm)

8. 2-Octaprenyl-3-methyl-6-methoxy-1,4-benzoquinol hydroxylase (anaerobic) (OMMBLHX3), EC 1.14.13.-
   2-Octaprenyl-3-methyl-6-methoxy- 1,4-benzoquinol + 2 ATP + 3 H2O + NAD+ => 2-Octaprenyl-3-methyl-5-hydroxy-6-methoxy-1,4-benzoquinol + 2 ADP + 3 H+ + NADH + 2 phosphate  (cytoplasm)

9. 3-Dimethylubiquinonol 3-methyltransferase (DMQMT), EC 2.1.1.64
   2-Octaprenyl-3-methyl-5-hydroxy-6-methoxy-1,4-benzoquinol + S-Adenosyl-L-methionine => S-Adenosyl-L-homocysteine + H+ + Ubiquinol-8  (cytoplasm)

10. S-adenosylmethione:2-demthylmenaquinone methyltransferase (menaquinone 7), reversed (AMMQT7rev), EC 2.1.1.163
   S-Adenosyl-L-homocysteine + H+ + Menaquinone 7 => 2-Demethylmenaquinone 7 + S-Adenosyl-L-methionine  (cytoplasm)

11. 1,4-dihydroxy-2-naphthoate polyprenyltransferase (DHNAOT7), EC 2.5.1.74
   2-Demethylmenaquinone 7 + CO2 + NADH + Diphosphate => 1,4-Dihydroxy-2-naphthoate + all-trans-Heptaprenyl diphosphate + NAD+  (cytoplasm)

12. 1,4-dihydroxy-2-naphthoate octaprenyltransferase (DHNAOT4), EC 2.5.1.74
   1,4-Dihydroxy-2-naphthoate + H+ + all-trans-Octaprenyl diphosphate => 2-Demethylmenaquinol 8 + CO2 + Diphosphate  (cytoplasm)

13. S-adenosylmethione:2-demthylmenaquinole methyltransferase (menaquinone 8) (AMMQLT8), EC 2.1.1.163
   2-Demethylmenaquinol 8 + S-Adenosyl-L-methionine => S-Adenosyl-L-homocysteine + H+ + Menaquinol 8  (cytoplasm)